L-threonine biosynthesis in Mesorhizobium helmanticense

Class: Amino-acid biosynthesis. Proteins placed by automatic annotation (unreviewed entries).

Sub-pathway: L-threonine from L-aspartate
Step 1 of 5: aspartate kinase (EC 2.7.2.4). Genes: C9427_22695 (A0A2T4IRA9)
  L-aspartate + ATP = 4-phospho-L-aspartate + ADP [RHEA:23776]
Step 2 of 5: aspartate-semialdehyde dehydrogenase (EC 1.2.1.11). Genes: asd (C9427_26140, A0A2T4IPK7)
  L-aspartate 4-semialdehyde + phosphate + NADP(+) = 4-phospho-L-aspartate + NADPH + H(+) [RHEA:24284]
Step 4 of 5: homoserine kinase (EC 2.7.1.39). Genes: thrB (C9427_15635, A0A2T4IV50)
  L-homoserine + ATP = O-phospho-L-homoserine + ADP + H(+) [RHEA:13985]
Step 5 of 5: threonine synthase (EC 4.2.3.1). Genes: C9427_15570 (A0A2T4IV93)
  O-phospho-L-homoserine + H2O = L-threonine + phosphate [RHEA:10840]

Not placed at a step:
Other members. Genes: C9427_04690 (A0A2T4J117)
